Coenzyme metabolism > tetrapyrrol biosynthesis > 5-aminolevulinic acid formation > glutamyl-tRNA reductase regulation > regulatory factor (GluTRBP)
Micromonas commoda, MapMan bin assignment (PLAZA 5.0)

Identifier: 7.12.1.3.2
Parent bin: Coenzyme metabolism > tetrapyrrol biosynthesis > 5-aminolevulinic acid formation > glutamyl-tRNA reductase regulation

Genes assigned to this bin (1):
- MCO13G019
